Lipid IV(A) biosynthesis in Shewanella psychrophila

Class: Glycolipid biosynthesis. Proteins placed by automatic annotation (unreviewed entries).

Sub-pathway: lipid IV(A) from (3R)-3-hydroxytetradecanoyl-[acyl-carrier-protein] and UDP-N-acetyl-alpha-D-glucosamine
Step 1 of 6: acyl-[acyl-carrier-protein]--UDP-N-acetylglucosamine O-acyltransferase (EC 2.3.1.129). Genes: lpxA (Sps_02120, A0A1S6HP52)
  a (3R)-hydroxyacyl-[ACP] + UDP-N-acetyl-alpha-D-glucosamine = a UDP-3-O-[(3R)-3-hydroxyacyl]-N-acetyl-alpha-D-glucosamine + holo-[ACP] [RHEA:67812]
Step 2 of 6: UDP-3-O-acyl-N-acetylglucosamine deacetylase (EC 3.5.1.108). Genes: lpxC (Sps_03267, A0A1S6HSA1)
  a UDP-3-O-[(3R)-3-hydroxyacyl]-N-acetyl-alpha-D-glucosamine + H2O = a UDP-3-O-[(3R)-3-hydroxyacyl]-alpha-D-glucosamine + acetate [RHEA:67816]
Step 4 of 6: UDP-2,3-diacylglucosamine diphosphatase (EC 3.6.1.54). Genes: lpxH (Sps_01890, A0A1S6HNG0)
  UDP-2-N,3-O-bis[(3R)-3-hydroxytetradecanoyl]-alpha-D-glucosamine + H2O = 2-N,3-O-bis[(3R)-3-hydroxytetradecanoyl]-alpha-D-glucosaminyl 1-phosphate + UMP + 2 H(+) [RHEA:25213]
Step 6 of 6: tetraacyldisaccharide 4'-kinase (EC 2.7.1.130). Genes: lpxK (Sps_01643, A0A1S6HMS3)
  a lipid A disaccharide + ATP = a lipid IVA + ADP + H(+) [RHEA:67840]
